Organism: Emergencia timonensis CE91-St48, genome GCF_022845775.1 (Clostridia); 5 of 7 orthologous groups of one pathway present.

- PncA, Ureidoacrylate amidohydrolase (COG1335; EC 3.5.1.110): MWM00_RS01820 (WP_067534776.1, 187 aa), MWM00_RS05985 (WP_067537289.1, 226 aa), MWM00_RS08710 (WP_067542379.1, 236 aa), MWM00_RS14865 (WP_118333553.1, 177 aa), MWM00_RS19990 (WP_118335594.1, 232 aa)
- RidA, Enamine deaminase RidA (COG0251; EC 3.5.99.10): MWM00_RS02590 (WP_067535195.1, 155 aa), MWM00_RS10760 (WP_118334508.1, 115 aa), MWM00_RS16510 (WP_118333212.1, 424 aa), MWM00_RS16855 (WP_118333104.1, 152 aa), MWM00_RS20140 (WP_118335643.1, 127 aa)
- NfnB, Malonic semialdehyde reductase (COG0778; EC 1.1.1.298): MWM00_RS01850 (WP_227142425.1, 177 aa), MWM00_RS02280 (WP_118336652.1, 216 aa), MWM00_RS06300 (WP_182435584.1, 250 aa), MWM00_RS06745 (WP_067537821.1, 176 aa), MWM00_RS06805 (WP_067537850.1, 259 aa), MWM00_RS06840 (WP_067537873.1, 257 aa), MWM00_RS09310 (WP_118334933.1, 181 aa), MWM00_RS11880 (WP_118334044.1, 174 aa), MWM00_RS14685 (WP_118333590.1, 203 aa), MWM00_RS15200 (WP_118333464.1, 174 aa), MWM00_RS16125 (WP_182435431.1, 280 aa)
- RutF, NADH-flavin reductase (COG1853; EC 1.5.1.42): MWM00_RS00525 (WP_118335793.1, 202 aa), MWM00_RS07650 (WP_067542970.1, 209 aa)
- UraA, Xanthine/uracil permease (COG2233): MWM00_RS04610 (WP_182435605.1, 427 aa), MWM00_RS14615 (WP_067539783.1, 438 aa), MWM00_RS18240 (WP_118336370.1, 440 aa)
Not found in this genome: SsuD (COG2141), YdfG (COG4221)

Pathway or system: Pyrimidine degradation.
